Organism: Punica granatum
Source: MapMan bin assignment (PLAZA 5.0)

Genes assigned to this bin (1):
- PGR142G0856

MapMan bin: Phytohormone action > auxin > conjugation and degradation > indole-3-acetic acid carboxyl methyltransferase (MES17)
Identifier: 11.2.3.2
Parent bin: Phytohormone action > auxin > conjugation and degradation
